# Protein homeostasis > ubiquitin-proteasome system > ubiquitin-fold protein conjugation > ubiquitin conjugation (ubiquitylation) > ubiquitin-ligase E3 activities > U-Box E3 ligase activities > group-III ligase

Organism: Carica papaya
Source: MapMan bin assignment (PLAZA 5.0)

Genes assigned to this bin (8):
Cpa.g.c26343.6, Cpa.g.c45436, Cpa.g.sc103.13, Cpa.g.sc103.14, Cpa.g.sc104.23, Cpa.g.sc104.24, Cpa.g.sc142.52, Cpa.g.sc42.110

Identifier: 19.2.2.1.4.2.2
Parent bin: Protein homeostasis > ubiquitin-proteasome system > ubiquitin-fold protein conjugation > ubiquitin conjugation (ubiquitylation) > ubiquitin-ligase E3 activities > U-Box E3 ligase activities
